Entner-Doudoroff pathway in Amylibacter IMCC11727

Genome GCF_029854195.1 (Alphaproteobacteria); 1 of 1 orthologous groups present.

- Eda, 2-keto-3-deoxy-6-phosphogluconate aldolase (COG0800; EC 4.1.2.14): QBD29_RS04985 (WP_280100214.1, 199 aa), QBD29_RS05765 (WP_280100361.1, 212 aa)
